Purine metabolism - Salinimonas iocasae
KEGG pathway salk00230
Organism: Salinimonas iocasae (Prokaryotes > Bacteria > other Gammaproteobacteria > Salinimonas)
Derived from the reference map by orthology, which does not show that the pathway is active here.
Class: Metabolism > Nucleotide metabolism

De novo purine biosynthesis, PRPP + glutamine => IMP (module M00048, complete in this genome)
1) 5-Phospho-alpha-D-ribose 1-diphosphate + L-Glutamine => 5-Phosphoribosylamine. 5-Phosphoribosylamine + Diphosphate + L-Glutamate <=> L-Glutamine + 5-Phospho-alpha-D-ribose 1-diphosphate + H2O (R01072, EC 2.4.2.14). Catalysed by amidophosphoribosyltransferase: purF (FBQ74_06560).
2) 5-Phosphoribosylamine => 5'-Phosphoribosylglycinamide. ATP + 5-Phosphoribosylamine + Glycine <=> ADP + Orthophosphate + 5'-Phosphoribosylglycinamide (R04144, EC 6.3.4.13). Catalysed by phosphoribosylamine---glycine ligase: purD (FBQ74_16470).
3) 5'-Phosphoribosylglycinamide => 5'-Phosphoribosyl-N-formylglycinamide. 10-Formyltetrahydrofolate + 5'-Phosphoribosylglycinamide <=> Tetrahydrofolate + 5'-Phosphoribosyl-N-formylglycinamide (R04325, EC 2.1.2.2). Catalysed by phosphoribosylglycinamide formyltransferase 1: purN (FBQ74_07710). Alternatively: Formate + ATP + 5'-Phosphoribosylglycinamide <=> ADP + Orthophosphate + 5'-Phosphoribosyl-N-formylglycinamide (R06974, EC 6.3.1.21). Catalysed by phosphoribosylglycinamide formyltransferase 2: purT (FBQ74_02085).
4) 5'-Phosphoribosyl-N-formylglycinamide => 2-(Formamido)-N1-(5'-phosphoribosyl)acetamidine. ATP + 5'-Phosphoribosyl-N-formylglycinamide + L-Glutamine + H2O <=> ADP + Orthophosphate + 2-(Formamido)-N1-(5'-phosphoribosyl)acetamidine + L-Glutamate (R04463, EC 6.3.5.3). Catalysed by phosphoribosylformylglycinamidine synthase: purL (FBQ74_12830).
5) 2-(Formamido)-N1-(5'-phosphoribosyl)acetamidine => Aminoimidazole ribotide. ATP + 2-(Formamido)-N1-(5'-phosphoribosyl)acetamidine <=> ADP + Orthophosphate + Aminoimidazole ribotide (R04208, EC 6.3.3.1). Catalysed by phosphoribosylformylglycinamidine cyclo-ligase: purM (FBQ74_07715).
6) Aminoimidazole ribotide => 5-Carboxyamino-1-(5-phospho-D-ribosyl)imidazole. ATP + Aminoimidazole ribotide + HCO3- <=> ADP + Orthophosphate + 5-Carboxyamino-1-(5-phospho-D-ribosyl)imidazole (R07404, EC 6.3.4.18). Catalysed by 5-(carboxyamino)imidazole ribonucleotide synthase: FBQ74_15225.
7) 5-Carboxyamino-1-(5-phospho-D-ribosyl)imidazole <=> 1-(5-Phospho-D-ribosyl)-5-amino-4-imidazolecarboxylate (R07405, EC 5.4.99.18). Catalysed by 5-(carboxyamino)imidazole ribonucleotide mutase: purE (FBQ74_15230).
8) 1-(5-Phospho-D-ribosyl)-5-amino-4-imidazolecarboxylate <=> 1-(5'-Phosphoribosyl)-5-amino-4-(N-succinocarboxamide)-imidazole. ATP + 1-(5-Phospho-D-ribosyl)-5-amino-4-imidazolecarboxylate + L-Aspartate <=> ADP + Orthophosphate + 1-(5'-Phosphoribosyl)-5-amino-4-(N-succinocarboxamide)-imidazole (R04591, EC 6.3.2.6). Catalysed by phosphoribosylaminoimidazole-succinocarboxamide synthase: purC (FBQ74_07800).
9) 1-(5'-Phosphoribosyl)-5-amino-4-(N-succinocarboxamide)-imidazole <=> 1-(5'-Phosphoribosyl)-5-amino-4-imidazolecarboxamide. 1-(5'-Phosphoribosyl)-5-amino-4-(N-succinocarboxamide)-imidazole <=> Fumarate + 1-(5'-Phosphoribosyl)-5-amino-4-imidazolecarboxamide (R04559, EC 4.3.2.2). Catalysed by adenylosuccinate lyase: purB (FBQ74_07410).
10) 1-(5'-Phosphoribosyl)-5-amino-4-imidazolecarboxamide => 1-(5'-Phosphoribosyl)-5-formamido-4-imidazolecarboxamide. 10-Formyltetrahydrofolate + 1-(5'-Phosphoribosyl)-5-amino-4-imidazolecarboxamide <=> Tetrahydrofolate + 1-(5'-Phosphoribosyl)-5-formamido-4-imidazolecarboxamide (R04560, EC 2.1.2.3). Catalysed by phosphoribosylaminoimidazolecarboxamide formyltransferase / IMP cyclohydrolase: purH (FBQ74_16460).
11) 1-(5'-Phosphoribosyl)-5-formamido-4-imidazolecarboxamide <=> IMP. IMP + H2O <=> 1-(5'-Phosphoribosyl)-5-formamido-4-imidazolecarboxamide (R01127, EC 3.5.4.10). Catalysed by phosphoribosylaminoimidazolecarboxamide formyltransferase / IMP cyclohydrolase: purH.

Adenine ribonucleotide degradation, AMP => Urate (module M00958, complete in this genome)
1) AMP => IMP. Reaction R00181. No gene is listed for this step.
2) IMP => Inosine. IMP + H2O <=> Inosine + Orthophosphate (R01126, EC 3.1.3.5, 3.1.3.-). Catalysed by 5'/3'-nucleotidase: surE (FBQ74_14770); GMP/IMP 5'-nucleotidase: FBQ74_16610.
3) From the substrate of step 1: AMP => Adenosine. AMP + H2O <=> Adenosine + Orthophosphate (R00183, EC 3.1.3.5). Catalysed by 5'/3'-nucleotidase: surE.
4) Adenosine => Inosine. Adenosine + H2O <=> Inosine + Ammonia (R01560, EC 3.5.4.4). Catalysed by purine-nucleoside/S-methyl-5'-thioadenosine phosphorylase / adenosine deaminase: pgeF (FBQ74_05995).
5) Inosine <=> Hypoxanthine. Inosine + Orthophosphate <=> Hypoxanthine + alpha-D-Ribose 1-phosphate (R01863, EC 2.4.2.1). Catalysed by purine-nucleoside/S-methyl-5'-thioadenosine phosphorylase / adenosine deaminase: pgeF.
6) Hypoxanthine => Xanthine. Hypoxanthine + NAD+ + H2O <=> Xanthine + NADH + H+ (R01768, EC 1.17.1.4). Catalysed by xanthine dehydrogenase YagR molybdenum-binding subunit: FBQ74_16325; xanthine dehydrogenase YagS FAD-binding subunit: FBQ74_16320; xanthine dehydrogenase YagT iron-sulfur-binding subunit: FBQ74_16315.
7) Xanthine => Urate. Xanthine + NAD+ + H2O <=> Urate + NADH + H+ (R02103, EC 1.17.1.4). Catalysed by xanthine dehydrogenase YagR molybdenum-binding subunit: FBQ74_16325; xanthine dehydrogenase YagS FAD-binding subunit: FBQ74_16320; xanthine dehydrogenase YagT iron-sulfur-binding subunit: FBQ74_16315.

Guanine ribonucleotide biosynthesis, IMP => GDP,GTP (module M00050, complete in this genome)
1) IMP => Xanthosine 5'-phosphate. IMP + NAD+ + H2O <=> Xanthosine 5'-phosphate + NADH + H+ (R01130, EC 1.1.1.205). Catalysed by IMP dehydrogenase: guaB (FBQ74_05520).
2) Xanthosine 5'-phosphate => GMP. ATP + Xanthosine 5'-phosphate + Ammonia <=> AMP + Diphosphate + GMP (R01230, EC 6.3.5.2). Catalysed by GMP synthase (glutamine-hydrolysing): guaA (FBQ74_05525). Alternatively: ATP + Xanthosine 5'-phosphate + L-Glutamine + H2O <=> AMP + Diphosphate + GMP + L-Glutamate (R01231, EC 6.3.5.2). Catalysed by GMP synthase (glutamine-hydrolysing): guaA.
3) GMP <=> GDP. ATP + GMP <=> ADP + GDP (R00332, EC 2.7.4.8). Catalysed by guanylate kinase: FBQ74_00650.
4) GDP <=> GTP. ATP + GDP <=> ADP + GTP (R00330, EC 2.7.4.6). Catalysed by nucleoside-diphosphate kinase: FBQ74_05470.

Adenine ribonucleotide biosynthesis, IMP => ADP,ATP (module M00049, complete in this genome)
1) IMP => N6-(1,2-Dicarboxyethyl)-AMP. GTP + IMP + L-Aspartate <=> GDP + Orthophosphate + N6-(1,2-Dicarboxyethyl)-AMP (R01135, EC 6.3.4.4). Catalysed by adenylosuccinate synthase: FBQ74_15160.
2) N6-(1,2-Dicarboxyethyl)-AMP => AMP. N6-(1,2-Dicarboxyethyl)-AMP <=> Fumarate + AMP (R01083, EC 4.3.2.2). Catalysed by adenylosuccinate lyase: purB.
3) AMP <=> ADP. ATP + AMP <=> 2 ADP (R00127, EC 2.7.4.3). Catalysed by adenylate kinase: FBQ74_06095.
4) ADP <=> ATP. ATP + NDP <=> ADP + Nucleoside triphosphate (R00331, EC 2.7.4.6). Catalysed by nucleoside-diphosphate kinase: FBQ74_05470.

Deoxyribonucleotide biosynthesis, ADP/GDP/CDP/UDP => dATP/dGTP/dCTP/dUTP (module M00053, complete in this genome)
1) ADP => dADP. dADP + Thioredoxin disulfide + H2O <=> Thioredoxin + ADP (R02017, EC 1.17.4.1). Catalysed by ribonucleoside-diphosphate reductase alpha chain: nrdA (FBQ74_07820); ribonucleoside-diphosphate reductase beta chain: nrdB (FBQ74_07815).
2) dADP <=> dATP. ATP + dADP <=> ADP + dATP (R01137, EC 2.7.4.6). Catalysed by nucleoside-diphosphate kinase: FBQ74_05470.
3) New starting compound: GDP => dGDP. dGDP + Thioredoxin disulfide + H2O <=> GDP + Thioredoxin (R02019, EC 1.17.4.1). Catalysed by ribonucleoside-diphosphate reductase alpha chain: nrdA; ribonucleoside-diphosphate reductase beta chain: nrdB.
4) dGDP <=> dGTP. ATP + dGDP <=> ADP + dGTP (R01857, EC 2.7.4.6). Catalysed by nucleoside-diphosphate kinase: FBQ74_05470.
5) New starting compound: CDP => dCDP. dCDP + Thioredoxin disulfide + H2O <=> Thioredoxin + CDP (R02024, EC 1.17.4.1). Catalysed by ribonucleoside-diphosphate reductase alpha chain: nrdA; ribonucleoside-diphosphate reductase beta chain: nrdB.
6) dCDP => dCTP. ATP + dCDP <=> ADP + dCTP (R02326, EC 2.7.4.6). Catalysed by nucleoside-diphosphate kinase: FBQ74_05470.
7) New starting compound: UDP => dUDP. dUDP + Thioredoxin disulfide + H2O <=> Thioredoxin + UDP (R02018, EC 1.17.4.1). Catalysed by ribonucleoside-diphosphate reductase alpha chain: nrdA; ribonucleoside-diphosphate reductase beta chain: nrdB.
8) dUDP => dUTP. ATP + dUDP <=> ADP + dUTP (R02331, EC 2.7.4.6). Catalysed by nucleoside-diphosphate kinase: FBQ74_05470.

Guanine ribonucleotide degradation, GMP => Urate (module M00959, complete in this genome)
1) GMP => Guanosine. GMP + H2O <=> Guanosine + Orthophosphate (R01227, EC 3.1.3.5, 3.1.3.-). Catalysed by 5'/3'-nucleotidase: surE; GMP/IMP 5'-nucleotidase: FBQ74_16610.
2) Guanosine <=> Guanine. Guanosine + Orthophosphate <=> Guanine + alpha-D-Ribose 1-phosphate (R02147, EC 2.4.2.1). Catalysed by purine-nucleoside/S-methyl-5'-thioadenosine phosphorylase / adenosine deaminase: pgeF.
3) Guanine => Xanthine. Guanine + H2O <=> Xanthine + Ammonia (R01676, EC 3.5.4.3). Catalysed by guanine deaminase: guaD (FBQ74_10470).
4) Xanthine => Urate. Reaction R02103 (FBQ74_16325, FBQ74_16320, FBQ74_16315), as in step 7 of module M00958.

Further reactions
5-Hydroxy-2-oxo-4-ureido-2,5-dihydro-1H-imidazole-5-carboxylate => (S)-Allantoin. 5-Hydroxy-2-oxo-4-ureido-2,5-dihydro-1H-imidazole-5-carboxylate <=> (S)-Allantoin + CO2 (R06604, EC 4.1.1.97). Catalysed by 2-oxo-4-hydroxy-4-carboxy-5-ureidoimidazoline decarboxylase: FBQ74_10465.
D-Ribose 5-phosphate => 5-Phospho-alpha-D-ribose 1-diphosphate. ATP + D-Ribose 5-phosphate <=> AMP + 5-Phospho-alpha-D-ribose 1-diphosphate (R01049, EC 2.7.6.1). Catalysed by ribose-phosphate pyrophosphokinase: FBQ74_10715.
1-(5'-Phosphoribosyl)-5-amino-4-imidazolecarboxamide <=> 5-Amino-4-imidazolecarboxyamide. 1-(5'-Phosphoribosyl)-5-amino-4-imidazolecarboxamide + Diphosphate <=> 5-Amino-4-imidazolecarboxyamide + 5-Phospho-alpha-D-ribose 1-diphosphate (R04378, EC 2.4.2.7). Catalysed by adenine phosphoribosyltransferase: FBQ74_06050.
AMP => Adenine. AMP + H2O <=> Adenine + D-Ribose 5-phosphate (R00182, EC 3.2.2.4). Catalysed by pyrimidine/purine-5'-nucleotide nucleosidase: FBQ74_13020.
Adenine => Hypoxanthine. Adenine + H2O <=> Hypoxanthine + Ammonia (R01244, EC 3.5.4.2). Catalysed by adenine deaminase: FBQ74_10445.
dAMP <=> dADP. ATP + dAMP <=> ADP + dADP (R01547, EC 2.7.4.3). Catalysed by adenylate kinase: FBQ74_06095.
dAMP <=> Deoxyadenosine. dAMP + H2O <=> Deoxyadenosine + Orthophosphate (R02088, EC 3.1.3.5, 3.1.3.89). Catalysed by 5'/3'-nucleotidase: surE; 5'-deoxynucleotidase: FBQ74_06760, FBQ74_09460.
AMP <=> Adenine. AMP + Diphosphate <=> Adenine + 5-Phospho-alpha-D-ribose 1-diphosphate (R00190, EC 2.4.2.7). Catalysed by adenine phosphoribosyltransferase: FBQ74_06050.
Adenosine <=> Adenine. Adenosine + Orthophosphate <=> Adenine + alpha-D-Ribose 1-phosphate (R01561, EC 2.4.2.1). Catalysed by purine-nucleoside/S-methyl-5'-thioadenosine phosphorylase / adenosine deaminase: pgeF.
Xanthosine 5'-phosphate => Xanthosine. Xanthosine 5'-phosphate + H2O <=> Xanthosine + Orthophosphate (R02719, EC 3.1.3.5). Catalysed by 5'/3'-nucleotidase: surE.
P1,P4-Bis(5'-adenosyl)tetraphosphate => ADP. P1,P4-Bis(5'-adenosyl)tetraphosphate + H2O <=> 2 ADP (R00125, EC 3.6.1.41). Catalysed by bis(5'-nucleosyl)-tetraphosphatase (symmetrical): FBQ74_14100.
ATP => AMP. ATP + H2O <=> AMP + Diphosphate (R00087, EC 3.6.1.9). Catalysed by nucleoside triphosphate diphosphatase: mazG (FBQ74_14020).
3',5'-Cyclic AMP => AMP. 3',5'-Cyclic AMP + H2O <=> AMP (R00191, EC 3.1.4.53). Catalysed by 3',5'-cyclic-AMP phosphodiesterase: FBQ74_14590.
dGTP => dGMP. dGTP + H2O <=> dGMP + Diphosphate (R01855, EC 3.6.1.-). Catalysed by XTP/dITP diphosphohydrolase: rdgB (FBQ74_13370).
dGMP <=> Deoxyguanosine. dGMP + H2O <=> Deoxyguanosine + Orthophosphate (R01968, EC 3.1.3.5, 3.1.3.89). Catalysed by 5'/3'-nucleotidase: surE; 5'-deoxynucleotidase: FBQ74_06760, FBQ74_09460.
dGMP <=> dGDP. ATP + dGMP <=> ADP + dGDP (R02090, EC 2.7.4.8). Catalysed by guanylate kinase: FBQ74_00650.
N6-Succino-2-amino-2'-deoxyadenylate => dZMP. N6-Succino-2-amino-2'-deoxyadenylate <=> dZMP + Fumarate (R12851, EC 4.3.2.2). Catalysed by adenylosuccinate lyase: purB.
dZMP => dZDP. dZMP + ATP <=> dZDP + ADP (R12852, EC 2.7.4.8). Catalysed by guanylate kinase: FBQ74_00650.
dZDP => dZTP. dZDP + ATP <=> dZTP + ADP (R12853, EC 2.7.4.6). Catalysed by nucleoside-diphosphate kinase: FBQ74_05470.
dGTP => Deoxyguanosine. dGTP + H2O <=> Deoxyguanosine + Triphosphate (R01856, EC 3.1.5.1). Catalysed by dGTPase: FBQ74_09465.
GTP => GMP. GTP + H2O <=> GMP + Diphosphate (R00426, EC 3.6.1.9). Catalysed by nucleoside triphosphate diphosphatase: mazG.
GTP => Guanosine 3'-diphosphate 5'-triphosphate. ATP + GTP <=> AMP + Guanosine 3'-diphosphate 5'-triphosphate (R00429, EC 2.7.6.5). Catalysed by GTP pyrophosphokinase: relA (FBQ74_14025); GTP diphosphokinase / guanosine-3',5'-bis(diphosphate) 3'-diphosphatase: spoT (FBQ74_00660).
Guanosine 3'-diphosphate 5'-triphosphate <=> Guanosine 3',5'-bis(diphosphate). Guanosine 3'-diphosphate 5'-triphosphate + H2O <=> Guanosine 3',5'-bis(diphosphate) + Orthophosphate (R03409, EC 3.6.1.11, 3.6.1.40). Catalysed by exopolyphosphatase / guanosine-5'-triphosphate,3'-diphosphate pyrophosphatase: ppx (FBQ74_13760), FBQ74_15325.
Guanosine 3',5'-bis(diphosphate) <=> GDP. Guanosine 3',5'-bis(diphosphate) + H2O <=> GDP + Diphosphate (R00336, EC 3.1.7.2). Catalysed by GTP diphosphokinase / guanosine-3',5'-bis(diphosphate) 3'-diphosphatase: spoT.
ITP => IDP. ITP + H2O <=> IDP + Orthophosphate (R00719, EC 3.6.1.73). Catalysed by inosine/xanthosine triphosphatase: yjjX (FBQ74_16605).
IDP <=> ITP. ATP + IDP <=> ADP + ITP (R00722, EC 2.7.4.6). Catalysed by nucleoside-diphosphate kinase: FBQ74_05470.
ITP => IMP. ITP + H2O <=> IMP + Diphosphate (R00720, EC 3.6.1.66). Catalysed by XTP/dITP diphosphohydrolase: rdgB; nucleoside triphosphate diphosphatase: mazG.
ADP-ribose => D-Ribose 5-phosphate. ADP-ribose + H2O <=> AMP + D-Ribose 5-phosphate (R01054, EC 3.6.1.13, 3.6.1.-). Catalysed by ADP-ribose diphosphatase: FBQ74_14600; ADP compounds hydrolase: nudE (FBQ74_16615).
alpha-D-Ribose 1-phosphate <=> D-Ribose 5-phosphate (R01057, EC 5.4.2.2). Catalysed by phosphoglucomutase: FBQ74_10620.
XTP => Xanthosine 5'-phosphate. XTP + H2O <=> Xanthosine 5'-phosphate + Diphosphate (R02720, EC 3.6.1.66). Catalysed by XTP/dITP diphosphohydrolase: rdgB.
dIDP <=> dITP. ATP + dIDP <=> ADP + dITP (R03530, EC 2.7.4.6). Catalysed by nucleoside-diphosphate kinase: FBQ74_05470.
dITP => 2'-Deoxyinosine 5'-phosphate. dITP + H2O <=> 2'-Deoxyinosine 5'-phosphate + Diphosphate (R03531, EC 3.6.1.66). Catalysed by XTP/dITP diphosphohydrolase: rdgB.
3'-AMP => Adenosine. 3'-AMP + H2O <=> Adenosine + Orthophosphate (R01562, EC 3.1.3.6). Catalysed by 5'/3'-nucleotidase: surE.
Guanosine 3'-phosphate => Guanosine. Guanosine 3'-phosphate + H2O <=> Guanosine + Orthophosphate (R02148, EC 3.1.3.6). Catalysed by 5'/3'-nucleotidase: surE.
Sulfate => Adenylyl sulfate. ATP + Sulfate <=> Diphosphate + Adenylyl sulfate (R00529, EC 2.7.7.4). Catalysed by sulfate adenylyltransferase subunit 1: cysN (FBQ74_11845); sulfate adenylyltransferase subunit 2: cysD (FBQ74_11830).
Adenylyl sulfate => 3'-Phosphoadenylyl sulfate. ATP + Adenylyl sulfate <=> ADP + 3'-Phosphoadenylyl sulfate (R00509, EC 2.7.1.25). Catalysed by adenylylsulfate kinase: cysC (FBQ74_11835).

Modules complete in this genome
De novo purine biosynthesis, PRPP + glutamine => IMP (M00048)
Adenine ribonucleotide biosynthesis, IMP => ADP,ATP (M00049)
Guanine ribonucleotide biosynthesis, IMP => GDP,GTP (M00050)
Deoxyribonucleotide biosynthesis, ADP/GDP/CDP/UDP => dATP/dGTP/dCTP/dUTP (M00053)
PRPP biosynthesis, ribose-5P => PRPP (M00005)
Guanine ribonucleotide degradation, GMP => Urate (M00959)
Adenine ribonucleotide degradation, AMP => Urate (M00958)
